Ribosome - Corynebacterium frankenforstense
KEGG pathway cfk03010
Organism: Corynebacterium frankenforstense (Prokaryotes > Bacteria > Actinomycetota > Corynebacterium)
The steps and any description are KEGG's general ones. This genome's genes are matched to them by orthology.
Class: Genetic Information Processing > Translation

Genes:
rpsA (CFRA_06395): 30S ribosomal protein S1 [K02945]
CFRA_07425: 30S ribosomal protein S2 [K02967]
CFRA_02055: 30S ribosomal protein S3 [K02982]
CFRA_02215: 30S ribosomal protein S4 [K02986]
CFRA_02160: 30S ribosomal protein S5 [K02988]
CFRA_11305: 30S ribosomal protein S6 [K02990]
CFRA_01965: 30S ribosomal protein S7 [K02992]
CFRA_02145: 30S ribosomal protein S8 [K02994]
CFRA_02310: 30S ribosomal protein S9 [K02996]
CFRA_02020: 30S ribosomal protein S10 [K02946]
CFRA_02210: 30S ribosomal protein S11 [K02948]
CFRA_01960: 30S ribosomal protein S12 [K02950]
CFRA_02205: 30S ribosomal protein S13 [K02952]
CFRA_03545: 30S ribosomal protein S14 [K02954]
CFRA_07240: 30S ribosomal protein S15 [K02956]
CFRA_07565: 30S ribosomal protein S16 [K02959]
CFRA_02070: 30S ribosomal protein S17 [K02961]
CFRA_03540: 30S ribosomal protein S18 [K02963]
CFRA_02045: 30S ribosomal protein S19 [K02965]
CFRA_08950: 30S ribosomal protein S20 [K02968]
CFRA_01845: 50S ribosomal protein L1 [K02863]
CFRA_02040: 50S ribosomal protein L2 [K02886]
CFRA_02025: 50S ribosomal protein L3 [K02906]
CFRA_02030: 50S ribosomal protein L4 [K02926]
CFRA_02125: 50S ribosomal protein L5 [K02931]
CFRA_02150: 50S ribosomal protein L6 [K02933]
CFRA_01900: 50S ribosomal protein L7 [K02935]
CFRA_11295: 50S ribosomal protein L9 [K02939]
CFRA_01895: 50S ribosomal protein L10 [K02864]
CFRA_01840: 50S ribosomal protein L11 [K02867]
CFRA_02305: 50S ribosomal protein L13 [K02871]
CFRA_02115: 50S ribosomal protein L14 [K02874]
CFRA_02170: 50S ribosomal protein L15 [K02876]
CFRA_02060: 50S ribosomal protein L16 [K02878]
CFRA_02225: 50S ribosomal protein L17 [K02879]
CFRA_02155: 50S ribosomal protein L18 [K02881]
CFRA_07480: 50S ribosomal protein L19 [K02884]
CFRA_06305: 50S ribosomal protein L20 [K02887]
CFRA_09040: 50S ribosomal protein L21 [K02888]
CFRA_02050: 50S ribosomal protein L22 [K02890]
CFRA_02035: 50S ribosomal protein L23 [K02892]
CFRA_02120: 50S ribosomal protein L24 [K02895]
CFRA_03865: 50S ribosomal protein L25 [K02897]
CFRA_09035: 50S ribosomal protein L27 [K02899]
CFRA_03555: 50S ribosomal protein L28 [K02902]
CFRA_02065: 50S ribosomal protein L29 [K02904]
CFRA_02165: 50S ribosomal protein L30 [K02907]
CFRA_03560: 50S ribosomal protein L31 [K02909]
CFRA_03565: 50S ribosomal protein L32 [K02911]
CFRA_03550: 50S ribosomal protein L33 [K02913]
CFRA_11565: 50S ribosomal protein L34 [K02914]
CFRA_06310: 50S ribosomal protein L35 [K02916]
CFRA_09715: 50S ribosomal protein L36 [K02919]
CFRA_03290: 16S ribosomal RNA [K01977]
CFRA_06220: 16S ribosomal RNA [K01977]
CFRA_09820: 16S ribosomal RNA [K01977]
CFRA_11255: 16S ribosomal RNA [K01977]
CFRA_03295: 23S ribosomal RNA [K01980]
CFRA_06215: 23S ribosomal RNA [K01980]
CFRA_09815: 23S ribosomal RNA [K01980]
CFRA_11250: 23S ribosomal RNA [K01980]
CFRA_03300: 5S ribosomal RNA [K01985]
CFRA_06210: 5S ribosomal RNA [K01985]
CFRA_09810: 5S ribosomal RNA [K01985]
CFRA_11245: 5S ribosomal RNA [K01985]
